Pathway: Pyruvate metabolism - Endomicrobium proavitum
KEGG pathway epo00620
Organism: Endomicrobium proavitum (Prokaryotes > Bacteria > Elusimicrobiota > Endomicrobium)
Genes are placed on KEGG's reference pathway by orthology. The organism may not use every step.
Class: Metabolism > Carbohydrate metabolism

Pyruvate oxidation, pyruvate => acetyl-CoA (module M00307, complete in this genome)
1) Pyruvate + Thiamin diphosphate => 2-(alpha-Hydroxyethyl)thiamine diphosphate. Reaction R00014. No gene is listed for this step.
2) 2-(alpha-Hydroxyethyl)thiamine diphosphate + Enzyme N6-(lipoyl)lysine => [Dihydrolipoyllysine-residue acetyltransferase] S-acetyldihydrolipoyllysine + Thiamin diphosphate. Reaction R03270. No gene is listed for this step.
3) [Dihydrolipoyllysine-residue acetyltransferase] S-acetyldihydrolipoyllysine <=> Acetyl-CoA + Enzyme N6-(dihydrolipoyl)lysine. Reaction R02569. No gene is listed for this step.
* Alternative to steps 1-3: Pyruvate => Acetyl-CoA. Pyruvate + CoA + NAD+ <=> Acetyl-CoA + CO2 + NADH + H+ (R00209, EC 1.2.1.104). Catalysed by dihydrolipoyl dehydrogenase: Epro_0281. Alternatively: 2 Reduced ferredoxin + Acetyl-CoA + CO2 + 2 H+ <=> 2 Oxidized ferredoxin + Pyruvate + CoA (R01196, EC 1.2.7.1, 1.2.7.11). Catalysed by 2-oxoglutarate/2-oxoacid ferredoxin oxidoreductase subunit alpha: vorB (Epro_0338); 2-oxoglutarate/2-oxoacid ferredoxin oxidoreductase subunit beta: Epro_0337; pyruvate-ferredoxin/flavodoxin oxidoreductase: ydbK (Epro_0970). Alternatively: Pyruvate + CoA + Oxidized flavodoxin <=> Acetyl-CoA + CO2 + Reduced flavodoxin (R10866, EC 1.2.8.1). Catalysed by pyruvate-ferredoxin/flavodoxin oxidoreductase: ydbK.
4) Enzyme N6-(dihydrolipoyl)lysine <=> Enzyme N6-(lipoyl)lysine. Enzyme N6-(dihydrolipoyl)lysine + NAD+ <=> Enzyme N6-(lipoyl)lysine + NADH + H+ (R07618, EC 1.8.1.4). Catalysed by dihydrolipoyl dehydrogenase: Epro_0281.

Phosphate acetyltransferase-acetate kinase pathway, acetyl-CoA => acetate (module M00579, complete in this genome)
1) Acetyl-CoA <=> Acetyl phosphate. Acetyl-CoA + Orthophosphate <=> CoA + Acetyl phosphate (R00230, EC 2.3.1.8). Catalysed by phosphate acetyltransferase: pta (Epro_1268).
2) Acetyl phosphate <=> Acetate. ATP + Acetate <=> ADP + Acetyl phosphate (R00315, EC 2.7.2.1). Catalysed by acetate kinase: ackA (Epro_0347).

Further reactions
* Pyruvate <=> Phosphoenolpyruvate. ATP + Pyruvate + Orthophosphate <=> AMP + Phosphoenolpyruvate + Diphosphate (R00206, EC 2.7.9.1). Catalysed by pyruvate, orthophosphate dikinase: ppdK (Epro_1280).
* Phosphoenolpyruvate => Pyruvate. ATP + Pyruvate <=> ADP + Phosphoenolpyruvate (R00200, EC 2.7.1.40). Catalysed by pyruvate kinase: pykF (Epro_1061).
* Acetate <=> Acetyl adenylate. ATP + Acetate <=> Diphosphate + Acetyl adenylate (R00316, EC 6.2.1.1). Catalysed by acetyl-CoA synthetase: acs (Epro_1267).
* Acetyl adenylate <=> Acetyl-CoA. Acetyl adenylate + CoA <=> AMP + Acetyl-CoA (R00236, EC 6.2.1.1). Catalysed by acetyl-CoA synthetase: acs.
* (S)-Malate <=> Pyruvate. (S)-Malate + NAD+ <=> Pyruvate + CO2 + NADH + H+ (R00214, EC 1.1.1.38). Catalysed by malate dehydrogenase (oxaloacetate-decarboxylating): ytsJ (Epro_0154).
* Acetyl-CoA => Malonyl-CoA. ATP + Acetyl-CoA + HCO3- <=> ADP + Orthophosphate + Malonyl-CoA (R00742, EC 6.4.1.2). Catalysed by acetyl-CoA carboxylase, biotin carboxylase subunit: accC (Epro_1160); acetyl-CoA carboxylase carboxyl transferase subunit alpha: accA (Epro_0026); acetyl-CoA carboxylase carboxyl transferase subunit beta: accD (Epro_0427); acetyl-CoA carboxylase biotin carboxyl carrier protein: accB (Epro_0580), accB (Epro_1159).
* Acetyl-CoA => alpha-Isopropylmalate. alpha-Isopropylmalate + CoA <=> Acetyl-CoA + 3-Methyl-2-oxobutanoic acid + H2O (R01213, EC 2.3.3.13). Catalysed by 2-isopropylmalate synthase: leuA (Epro_0501), Epro_1167.
* (R)-Lactate => Pyruvate. (R)-Lactate + 2 Ferricytochrome c <=> Pyruvate + 2 Ferrocytochrome c + 2 H+ (R00197, EC 1.1.2.4). Catalysed by D-lactate dehydrogenase (cytochrome): glcD (Epro_0207).
* Phosphoenolpyruvate => Pyruvate. Nucleoside triphosphate + Pyruvate <=> NDP + Phosphoenolpyruvate (R02320, EC 2.7.1.40). Catalysed by pyruvate kinase: pykF.
* Oxaloacetate <=> Phosphoenolpyruvate. GTP + Oxaloacetate <=> GDP + Phosphoenolpyruvate + CO2 (R00431, EC 4.1.1.32). Catalysed by phosphoenolpyruvate carboxykinase (GTP): pckG (Epro_0608).
* Oxaloacetate <=> Phosphoenolpyruvate. ITP + Oxaloacetate <=> IDP + Phosphoenolpyruvate + CO2 (R00726, EC 4.1.1.32). Catalysed by phosphoenolpyruvate carboxykinase (GTP): pckG.
* (S)-Malate <=> Fumarate. (S)-Malate <=> Fumarate + H2O (R01082, EC 4.2.1.2). Catalysed by fumarate hydratase subunit alpha: fumA (Epro_0155); fumarate hydratase subunit beta: fumA (Epro_0156).
* (S)-Lactate <=> Pyruvate. (S)-Lactate + NAD+ <=> Pyruvate + NADH + H+ (R00703, EC 1.1.1.27). Catalysed by L-lactate dehydrogenase: ldh (Epro_1031).
* (R)-S-Lactoylglutathione => (R)-Lactate. (R)-S-Lactoylglutathione + H2O <=> Glutathione + (R)-Lactate (R01736, EC 3.1.2.6). Catalysed by hydroxyacylglutathione hydrolase: Epro_0572.

Modules complete in this genome
* Phosphate acetyltransferase-acetate kinase pathway, acetyl-CoA => acetate (M00579)
* Pyruvate oxidation, pyruvate => acetyl-CoA (M00307)
